Iron-sulfur cluster biosynthesis in Methyloradius palustris

Class: Cofactor biosynthesis. Proteins placed by automatic annotation (unreviewed entries).

Member: cysteine desulfurase (EC 2.8.1.7). Genes: iscS (ZMTM_19270, A0A8D5GDY8)
  (sulfur carrier)-H + L-cysteine = (sulfur carrier)-SH + L-alanine [RHEA:43892]
